Protoporphyrin-IX biosynthesis in Brucella cytisi

Class: Porphyrin-containing compound metabolism. Proteins placed by automatic annotation (unreviewed entries).

Sub-pathway: 5-aminolevulinate from glycine
Step 1 of 1: 5-aminolevulinate synthase (EC 2.3.1.37). Genes: BLA27_12140 (A0A1J6I695)
  succinyl-CoA + glycine + H(+) = 5-aminolevulinate + CO2 + CoA [RHEA:12921]

Sub-pathway: coproporphyrinogen-III from 5-aminolevulinate
Step 1 of 4: porphobilinogen synthase (EC 4.2.1.24). Genes: BLA27_11435 (A0A1J6I6U2)
  2 5-aminolevulinate = porphobilinogen + 2 H2O + H(+) [RHEA:24064]
Step 2 of 4: hydroxymethylbilane synthase (EC 2.5.1.61). Genes: hemC (BLA27_16345, A0A1J6HJ25)
  4 porphobilinogen + H2O = hydroxymethylbilane + 4 NH4(+) [RHEA:13185]
Step 4 of 4: uroporphyrinogen decarboxylase (EC 4.1.1.37). Genes: hemE (BLA27_24015, A0A1J6HF43)
  uroporphyrinogen III + 4 H(+) = coproporphyrinogen III + 4 CO2 [RHEA:19865]

Sub-pathway: protoporphyrinogen-IX from coproporphyrinogen-III (AdoMet route)
Step 1 of 1: coproporphyrinogen dehydrogenase (EC 1.3.98.3). Genes: BLA27_09080 (A0A1J6HZY7)
  coproporphyrinogen III + 2 S-adenosyl-L-methionine = protoporphyrinogen IX + 2 5'-deoxyadenosine + 2 L-methionine + 2 CO2 [RHEA:15425]

Sub-pathway: protoporphyrinogen-IX from coproporphyrinogen-III (O2 route)
Step 1 of 1: coproporphyrinogen oxidase (EC 1.3.3.3). Genes: hemF (BLA27_24070, A0A1J6HCQ5)
  coproporphyrinogen III + O2 + 2 H(+) = protoporphyrinogen IX + 2 CO2 + 2 H2O [RHEA:18257]

Sub-pathway: protoporphyrin-IX from protoporphyrinogen-IX
Step 1 of 1. Genes: BLA27_24020 (A0A1J6HCW6)
  protoporphyrinogen IX + 3 A = protoporphyrin IX + 3 AH2 [RHEA:62000]
